L-isoleucine biosynthesis in Acinetobacter courvalinii

Class: Amino-acid biosynthesis. Proteins placed by automatic annotation (unreviewed entries).

Sub-pathway: 2-oxobutanoate from L-threonine
Step 1 of 1: threonine ammonia-lyase (EC 4.3.1.19). Genes: ilvA (F888_02380, U3H1N8)
  L-threonine = 2-oxobutanoate + NH4(+) [RHEA:22108]

Sub-pathway: L-isoleucine from 2-oxobutanoate
Step 1 of 4: acetolactate synthase (EC 2.2.1.6). Genes: F888_01074 (N9RKB5), F888_01073 (U3H1F9)
  2 pyruvate + H(+) = (2S)-2-acetolactate + CO2 [RHEA:25249]
Step 2 of 4: ketol-acid reductoisomerase (NADP(+)) (EC 1.1.1.86); ketol-acid reductoisomerase [NAD(P)(+)] (EC 1.1.1.383). Genes: ilvC (F888_01075, N9Q1J1)
  (2R)-2,3-dihydroxy-3-methylbutanoate + NADP(+) = (2S)-2-acetolactate + NADPH + H(+) [RHEA:22068]
  (2R,3R)-2,3-dihydroxy-3-methylpentanoate + NADP(+) = (S)-2-ethyl-2-hydroxy-3-oxobutanoate + NADPH + H(+) [RHEA:13493]
Step 3 of 4: dihydroxy-acid dehydratase (EC 4.2.1.9). Genes: ilvD (F888_00529, N9RMG9)
  (2R,3R)-2,3-dihydroxy-3-methylpentanoate = (S)-3-methyl-2-oxopentanoate + H2O [RHEA:27694]
  (2R)-2,3-dihydroxy-3-methylbutanoate = 3-methyl-2-oxobutanoate + H2O [RHEA:24809]
Step 4 of 4: branched-chain-amino-acid transaminase (EC 2.6.1.42). Genes: ilvE (F888_03595, N9R9E2)
  L-isoleucine + 2-oxoglutarate = (S)-3-methyl-2-oxopentanoate + L-glutamate [RHEA:24801]
  L-valine + 2-oxoglutarate = 3-methyl-2-oxobutanoate + L-glutamate [RHEA:24813]
  L-leucine + 2-oxoglutarate = 4-methyl-2-oxopentanoate + L-glutamate [RHEA:18321]
